Organism: Brassica rapa
Source: MapMan bin assignment (PLAZA 5.0)

Genes assigned to this bin (98):
BraA01t01891Z, BraA07t30525Z, BraA09t37079Z, BraA09t38808Z, BraA08t34289Z, BraA01t00167Z, BraA09t36988Z, BraA10t43060Z, BraA03t14848Z, BraA09t41723Z, BraA02t04848Z, BraA06t24649Z, BraA08t32599Z, BraA09t42241Z, BraA02t06777Z, BraA03t10212Z, BraA01t00072Z, BraA07t30710Z, BraA06t26564Z, BraA03t12847Z, BraA07t31641Z, BraA06t26128Z, BraA08t34062Z, BraA08t34065Z, BraA07t31601Z,
BraA09t39733Z, BraA04t16026Z, BraA03t15201Z, BraA03t10957Z, BraA07t31852Z, BraA07t31341Z, BraA08t35196Z, BraA05t21304Z, BraA08t35194Z, BraA04t18818Z, BraA01t01976Z, BraA03t11489Z, BraA04t18532Z, BraA09t39682Z, BraA05t22616Z, BraA02t05449Z, BraA10t42343Z, BraA07t29403Z, BraA04t17304Z, BraA10t44676Z, BraA05t19480Z, BraA05t21195Z, BraA02t09293Z, BraA08t34929Z, BraA03t14108Z,
BraA05t19940Z, BraA06t26129Z, BraA01t00522Z, BraA04t17585Z, BraA09t41325Z, BraA06t24093Z, BraA02t07201Z, BraA03t15639Z, BraA10t43956Z, BraA09t39800Z, BraA07t30555Z, BraA04t18286Z, BraA09t37120Z, BraA02t06778Z, BraA07t30150Z, BraA02t05089Z, BraA04t16546Z, BraA04t17401Z, BraA09t41252Z, BraA05t19736Z, BraA07t30413Z, BraA02t07035Z, BraA08t33980Z, BraA10t45121Z, BraA08t33742Z,
BraA09t36598Z, BraA09t40498Z, BraA09t37215Z, BraA03t11223Z, BraA07t31797Z, BraA02t06266Z, BraA10t43061Z, BraA09t36985Z, BraA03t14673Z, BraA07t31337Z, BraA09t36249Z, BraA08t34063Z, BraA03t11266Z, BraA05t22149Z, BraA03t09592Z, BraA01t04206Z, BraA10t44176Z, BraA05t19587Z, BraA09t40704Z, BraA04t18213Z, BraA03t11700Z, BraA07t29176Z, BraA03t15558Z

MapMan bin: RNA biosynthesis > transcriptional regulation > AP2/ERF  transcription factor superfamily > transcription factor (DREB)
Identifier: 15.5.7.2
Parent bin: RNA biosynthesis > transcriptional regulation > AP2/ERF  transcription factor superfamily
